Purine metabolism in Synechocystis sp. PCC 6803
Subsystem of KBase model GCF_000009725.1, a genome-scale metabolic model of Synechocystis sp. PCC 6803. It holds 40 reactions and 41 genes.
The model file names no subsystems; reactions are grouped by the subsystem or pathway that their identifiers have in BiGG, VMH, KEGG or MetaCyc, so a group may be only a fragment of its pathway.

- H2O + Guanosine 3',5'-bis(diphosphate) → PPi + GDP in the cytosol. guanosine-3',5'-bis(diphosphate) 3'-diphosphohydrolase (EC 3.1.7.2), encoded by SGL_RS03155 and SGL_RS09660.
- ATP + AMP + H+ ⇌ 2 ADP in the cytosol. ATP:AMP phosphotransferase (EC 2.7.4.3), encoded by SGL_RS05755 and SGL_RS02195.
- H+ + 5'-Phosphoribosyl-4-carboxy-5-aminoimidazole → CO2 + AIR in the cytosol. 1-(5-Phospho-D-ribosyl)-5-amino-4-imidazolecarboxylate carboxy-lyase (EC 4.1.1.21), encoded by (SGL_RS16805 and SGL_RS18210) or SGL_RS18210 or SGL_RS16805.
- ATP + 5'-Phosphoribosylformylglycinamidine ⇌ ADP + Phosphate + H+ + AIR in the cytosol. 2-(Formamido)-N1-(5-phosphoribosyl)acetamidine cyclo-ligase (ADP-forming) (EC 6.3.3.1), encoded by SGL_RS15145.
- H2O + dGMP → Phosphate + Deoxyguanosine in the cytosol. 2'-Deoxyguanosine 5'-monophosphate phosphohydrolase (EC 3.1.3.5), encoded by SGL_RS15915.
- 5-Hydroxy-2-oxo-4-ureido-2,5-dihydro-1H-imidazole-5-carboxylate → CO2 + (R)-Allantoin in the cytosol. rxn04457, no gene assigned.
- PRPP + Adenine → PPi + AMP + H+ in the cytosol. AMP:diphosphate phospho-D-ribosyltransferase (EC 2.4.2.7, 2.4.2.8), encoded by SGL_RS09235.
- H2O + L-Glutamine + PRPP → PPi + L-Glutamate + H+ + 5-Phosphoribosylamine in the cytosol. 5-phosphoribosylamine:diphosphate phospho-alpha-D-ribosyltransferase (glutamate-amidating) (EC 2.4.2.14), encoded by SGL_RS13120.
- ATP + Glycine + 5-Phosphoribosylamine → ADP + Phosphate + H+ + GAR in the cytosol. 5-Phospho-D-ribosylamine:glycine ligase (ADP-forming) (EC 6.3.4.13), encoded by SGL_RS10950.
- 10-Formyltetrahydrofolate + GAR ⇌ H+ + Tetrahydrofolate + N-Formyl-GAR in the cytosol. 10-Formyltetrahydrofolate:5'-phosphoribosylglycinamide formyltransferase (EC 2.1.2.2), encoded by SGL_RS14055.
- 10-Formyltetrahydrofolate + AICAR ⇌ Tetrahydrofolate + FAICAR in the cytosol. 10-Formyltetrahydrofolate:5'-phosphoribosyl-5-amino-4-imidazolecarboxamide formyltransferase (EC 2.1.2.3), encoded by SGL_RS18300.
- H2O + IMP ⇌ FAICAR in the cytosol. IMP 1,2-hydrolase (decyclizing) (EC 2.1.2.3, 3.5.4.10), encoded by SGL_RS18300.
- H2O + ATP + L-Glutamine + N-Formyl-GAR → ADP + Phosphate + L-Glutamate + H+ + 5'-Phosphoribosylformylglycinamidine in the cytosol. 5'-Phosphoribosylformylglycinamide:L-glutamine amido-ligase (ADP-forming) (EC 6.3.5.3), encoded by SGL_RS02220 and SGL_RS15530 and SGL_RS15525.
- ATP + GDP ⇌ ADP + GTP in the cytosol. ATP:GDP phosphotransferase (EC 2.7.4.6), encoded by SGL_RS12365.
- H2O + AMP → Phosphate + Adenosine in the cytosol. Adenosine 5'-monophosphate phosphohydrolase (EC 3.1.3.5), encoded by SGL_RS15915.
- GTP + L-Aspartate + IMP → Phosphate + GDP + 2 H+ + Adenylosuccinate in the cytosol. IMP:L-aspartate ligase (GDP-forming) (EC 6.3.4.4), encoded by SGL_RS05700.
- Adenylosuccinate ⇌ AMP + Fumarate in the cytosol. N6-(1,2-dicarboxyethyl)AMP AMP-lyase (fumarate-forming) (EC 4.3.2.2), encoded by SGL_RS11780.
- SAICAR ⇌ H+ + Fumarate + AICAR in the cytosol. 1-(5'-Phosphoribosyl)-5-amino-4-(N-succinocarboxamide)-imidazole AMP-lyase (EC 4.3.2.2), encoded by SGL_RS11780.
- H2O + IMP → Phosphate + Inosine in the cytosol. Inosine 5'-monophosphate phosphohydrolase (EC 3.1.3.5, 3.1.3.99), encoded by SGL_RS15915.
- ATP + H+ + dGMP ⇌ ADP + dGDP in the cytosol. ATP:(d)GMP phosphotransferase (EC 2.7.4.12, 2.7.4.8), encoded by SGL_RS02240.
- ATP + dGDP ⇌ ADP + dGTP in the cytosol. ATP:dGDP phosphotransferase (EC 2.7.4.6), encoded by SGL_RS12365.
- ATP + L-Aspartate + 5'-Phosphoribosyl-4-carboxy-5-aminoimidazole → ADP + Phosphate + H+ + SAICAR in the cytosol. 1-(5-Phosphoribosyl)-5-amino-4-carboxyimidazole:L-aspartate ligase (ADP-forming) (EC 6.3.2.6), encoded by SGL_RS06690.
- ATP + IDP ⇌ ADP + ITP in the cytosol. ATP:IDP phosphotransferase (EC 2.7.4.6), encoded by SGL_RS12365.
- H2O + ADPribose → AMP + 2 H+ + ribose-5-phosphate in the cytosol. ADPribose ribophosphohydrolase (EC 3.6.1.-, 3.6.1.13, 3.6.1.21), encoded by SGL_RS16030 and SGL_RS14875 and SGL_RS02230 and SGL_RS05525.
- ADP + trdrd → H2O + dADP + trdox in the cytosol. 2'-Deoxyadenosine 5'-diphosphate:oxidized-thioredoxin 2'-oxidoreductase (EC 1.17.4.1), encoded by SGL_RS18250 or SGL_RS10995.
- ATP + H+ + dAMP ⇌ ADP + dADP in the cytosol. ATP:dAMP phosphotransferase (EC 2.7.4.11, 2.7.4.3), encoded by SGL_RS05755 and SGL_RS02195.
- ATP + dADP ⇌ ADP + dATP in the cytosol. ATP:dADP phosphotransferase (EC 2.7.4.6), encoded by SGL_RS12365.
- ATP + Sulfate ⇌ PPi + APS in the cytosol. ATP:sulfate adenylyltransferase (EC 2.7.7.4), encoded by SGL_RS11000.
- ATP + APS ⇌ ADP + 3-phosphoadenylylsulfate + H+ in the cytosol. ATP:adenylylsulfate 3'-phosphotransferase (EC 2.7.1.25), encoded by SGL_RS03840.
- ATP + GTP ⇌ AMP + 2 H+ + Guanosine 5'-triphosphate,3'-diphosphate in the cytosol. ATP:GTP 3'-diphosphotransferase (EC 2.7.6.5), encoded by SGL_RS09660 or SGL_RS00990.
- ATP → PPi + H+ + cAMP in the cytosol. ATP diphosphate-lyase (cyclizing; 3',5'-cyclic-AMP-forming) (EC 4.6.1.1), encoded by (SGL_RS08610 and SGL_RS08340 and SGL_RS03900) or (SGL_RS08610 and SGL_RS08340 and SGL_RS03900).
- H2O + 2 H+ + Urea → CO2 + 2 NH3 in the cytosol. Urea amidohydrolase (EC 3.5.1.5), encoded by (SGL_RS04480 and SGL_RS08455 and SGL_RS11790) or (SGL_RS04405 and SGL_RS05890 and SGL_RS06645 and SGL_RS03920).
- H2O + dAMP → Phosphate + Deoxyadenosine in the cytosol. 2'-Deoxyadenosine 5'-monophosphate phosphohydrolase (EC 3.1.3.5), encoded by SGL_RS15915.
- GDP + trdrd → H2O + dGDP + trdox in the cytosol. 2'-Deoxyguanosine 5'-diphosphate:oxidized-thioredoxin 2'-oxidoreductase (EC 1.17.4.1), encoded by SGL_RS18250 or SGL_RS10995.
- ATP + CO2 + NH3 ⇌ ADP + 2 H+ + Carbamoylphosphate in the cytosol. ATP:carbamate phosphotransferase (EC 2.7.2.2), encoded by SGL_RS18255.
- H2O + NAD + IMP → NADH + H+ + XMP in the cytosol. IMP:NAD+ oxidoreductase (EC 1.1.1.205), no gene assigned.
- H2O + XMP → Phosphate + Xanthosine in the cytosol. Xanthosine 5'-phosphate phosphohydrolase (EC 3.1.3.5), encoded by SGL_RS15915.
- ATP + NH3 + XMP → PPi + AMP + 3 H+ + GMP in the cytosol. Xanthosine-5'-phosphate:ammonia ligase (AMP-forming) (EC 6.3.4.1, 6.3.5.2), no gene assigned.
- H2O + GMP → Phosphate + Guanosine in the cytosol. Guanosine 5'-monophosphate phosphohydrolase (EC 3.1.3.5), encoded by SGL_RS15915.
- ATP + H+ + GMP ⇌ ADP + GDP in the cytosol. ATP:GMP phosphotransferase (EC 2.7.4.8), encoded by SGL_RS02240.

Genes: SGL_RS11780, SGL_RS03840, SGL_RS03155, SGL_RS09660, SGL_RS05755, SGL_RS02195, SGL_RS15915, SGL_RS16805, SGL_RS18210, SGL_RS09235, SGL_RS13120, SGL_RS12365, SGL_RS05700, SGL_RS02240, SGL_RS06690, SGL_RS18300, SGL_RS16030, SGL_RS14875, SGL_RS02230, SGL_RS05525, SGL_RS10950, SGL_RS18250, SGL_RS10995, SGL_RS11000, SGL_RS00990, SGL_RS08610, SGL_RS08340, SGL_RS03900, SGL_RS04480, SGL_RS08455, SGL_RS11790, SGL_RS04405, SGL_RS05890, SGL_RS06645, SGL_RS03920, SGL_RS15145, SGL_RS02220, SGL_RS15530, SGL_RS15525, SGL_RS18255, SGL_RS14055